# Streptomycin biosynthesis - Sporomusa silvacetica
KEGG pathway ssid00521
Organism: Sporomusa silvacetica (Prokaryotes > Bacteria > other Bacillota > Sporomusa)
Projected from a reference pathway through KEGG orthologs, so not all of it need apply to this organism.
Only part of this genome's gene assignments is listed here.
Class: Metabolism > Biosynthesis of other secondary metabolites

Streptomycin is an aminocyclitol-aminoglycoside antibiotic produced by Streptomyces griseus. Streptomycin consists of aminocyclitol (streptidine), 6-deoxyhexose (streptose), and N-methyl-L-glucosamine moieties, which are formed by independent biosynthetic pathways. All of the moieties are derived from D-glucose. The streptidine moiety is synthesized via myo-inositol, which is then oxidized at C-1 and transaminated to give scyllo-inosamine. After phosphorylation, the compound is transamidinated by arginine. The same procedure is repeated at the C-3 position. The streptose moiety is made from D-glucose via a dTDP-glucose pathway. The exact biosynthetic route for the N-methyl-L-glucosamine moiety is unknown, though the biosynthetic gene cluster have been proposed.

dTDP-L-Rha biosynthesis, Glc-1P => dTDP-L-Rha (module M00793, complete in this genome):
Step 1: D-Glucose 1-phosphate => dTDP-glucose. dTTP + D-Glucose 1-phosphate <=> Diphosphate + dTDP-glucose (R02328, EC 2.7.7.24). Catalysed by glucose-1-phosphate thymidylyltransferase: rmlA (SPSIL_042640).
Step 2: dTDP-glucose => dTDP-4-oxo-6-deoxy-D-glucose. dTDP-glucose <=> dTDP-4-oxo-6-deoxy-D-glucose + H2O (R06513, EC 4.2.1.46). Catalysed by dTDP-glucose 4,6-dehydratase: rffG (SPSIL_042650).
Step 3: dTDP-4-oxo-6-deoxy-D-glucose <=> dTDP-4-dehydro-beta-L-rhamnose (R06514, EC 5.1.3.13). Catalysed by dTDP-4-dehydrorhamnose 3,5-epimerase: rfbC_1 (SPSIL_007810), rfbC_2 (SPSIL_042630).
Step 4: dTDP-4-dehydro-beta-L-rhamnose => dTDP-L-rhamnose. Reaction R02777.

Further reactions:
  D-Glucose 1-phosphate <=> D-Glucose 6-phosphate (R08639, EC 5.4.2.2). Catalysed by phosphomannomutase / phosphoglucomutase: algC_2 (SPSIL_050220).
  myo-Inositol => 2,4,6/3,5-Pentahydroxycyclohexanone. myo-Inositol + NAD+ <=> 2,4,6/3,5-Pentahydroxycyclohexanone + NADH + H+ (R01183, EC 1.1.1.18). Catalysed by myo-inositol 2-dehydrogenase / D-chiro-inositol 1-dehydrogenase: iolX_1 (SPSIL_029750), iolG_1 (SPSIL_029820).
  D-Glucose => D-Glucose 6-phosphate. ATP + D-Glucose <=> ADP + D-Glucose 6-phosphate (R00299, EC 2.7.1.1). Catalysed by hexokinase: SPSIL_037600.

Modules complete in this genome:
  dTDP-L-Rha biosynthesis, Glc-1P => dTDP-L-Rha (M00793)
